EMBL GEMs Syntrophaceticus schinkii Sp3: Fatty Acid Metabolism
Organism: Syntrophaceticus schinkii Sp3
5 reactions.
The model file names no subsystems; reactions are grouped by the subsystem or pathway that their identifiers have in BiGG, VMH, KEGG or MetaCyc, so a group may be only a fragment of its pathway.

1. FAO10
   ATP + 9 CoA + 7 FAD + 8 H2O + 8 NAD+ + Octadecenoate (n-C18:1) → 9 Acetyl-CoA + AMP + 7 FADH2 + 8 H+ + 8 NADH + Diphosphate  (cytosol)

2. FAO11
   ATP + 8 CoA + 6 FAD + 7 H2O + Hexadecenoate (n-C16:1) + 7 NAD+ → 8 Acetyl-CoA + AMP + 6 FADH2 + 7 H+ + 7 NADH + Diphosphate  (cytosol)

3. Fatty acid oxidation (n-C16:0)
   ATP + 8 CoA + 7 FAD + 7 H2O + Hexadecanoate (n-C16:0) + 7 NAD+ → 8 Acetyl-CoA + AMP + 7 FADH2 + 7 H+ + 7 NADH + Diphosphate  (cytosol)

4. Fatty acid oxidation (octadecanoate)
   ATP + 9 CoA + 8 FAD + 8 H2O + 8 NAD+ + Octadecanoate (n-C18:0) → 9 Acetyl-CoA + AMP + 8 FADH2 + 8 H+ + 8 NADH + Diphosphate  (cytosol)

5. Fatty acid synthase  n C140, EC 2.3.1.85
   Dodecanoate (n-C12:0) + 3 H+ + Malonyl-CoA + 2 NADPH → CO2 + CoA + H2O + 2 NADP+ + Tetradecanoate (n-C14:0)  (cytosol)